Wybutosine-tRNA(Phe) biosynthesis in Spathaspora passalidarum NRRL Y-27907

Class: tRNA modification. Proteins placed by automatic annotation (unreviewed entries).

Member: tRNA 4-demethylwyosine synthase (AdoMet-dependent) (EC 4.1.3.44). Genes: SPAPADRAFT_143744 (G3AU91)
  N(1)-methylguanosine(37) in tRNA(Phe) + pyruvate + S-adenosyl-L-methionine = 4-demethylwyosine(37) in tRNA(Phe) + 5'-deoxyadenosine + L-methionine + CO2 + H2O [RHEA:36347]
Other members. Genes: SPAPADRAFT_57777 (G3ADZ0)
